A KEGG organism pathway
Organism: Natronobacterium gregoryi (Prokaryotes > Archaea > Methanobacteriota > Natronobacterium)
Projected from a reference pathway through KEGG orthologs, so not all of it need apply to this organism.

Reaction sequence 1:
1) D-Fructose 6-phosphate => D-Glucosamine 6-phosphate. L-Glutamine + D-Fructose 6-phosphate <=> L-Glutamate + D-Glucosamine 6-phosphate (R00768, EC 2.6.1.16). Catalysed by glutamine---fructose-6-phosphate transaminase (isomerizing): Natgr_3336.
2) D-Glucosamine 6-phosphate <=> alpha-D-Glucosamine 1-phosphate. alpha-D-Glucosamine 1-phosphate <=> D-Glucosamine 6-phosphate (R02060, EC 5.4.2.10). Catalysed by phosphoglucosamine mutase: Natgr_3333.
3) alpha-D-Glucosamine 1-phosphate => N-Acetyl-alpha-D-glucosamine 1-phosphate. Acetyl-CoA + alpha-D-Glucosamine 1-phosphate <=> CoA + N-Acetyl-alpha-D-glucosamine 1-phosphate (R05332, EC 2.3.1.157). Catalysed by UDP-N-acetylglucosamine diphosphorylase / glucose-1-phosphate thymidylyltransferase / UDP-N-acetylgalactosamine diphosphorylase / glucosamine-1-phosphate N-acetyltransferase / galactosamine-1-phosphate N-acetyltransferase: Natgr_3335.
4) N-Acetyl-alpha-D-glucosamine 1-phosphate => UDP-N-acetyl-alpha-D-glucosamine. UTP + N-Acetyl-alpha-D-glucosamine 1-phosphate <=> Diphosphate + UDP-N-acetyl-alpha-D-glucosamine (R00416, EC 2.7.7.23). Catalysed by UDP-N-acetylglucosamine diphosphorylase / glucose-1-phosphate thymidylyltransferase / UDP-N-acetylgalactosamine diphosphorylase / glucosamine-1-phosphate N-acetyltransferase / galactosamine-1-phosphate N-acetyltransferase: Natgr_3335.

Reaction sequence 2 (genes listed for only part of it):
1) D-Fructose 6-phosphate => D-Glucosamine 6-phosphate. Reaction R00768 (Natgr_3336), as in step 1 of reaction sequence 1.
2) D-Glucosamine 6-phosphate <=> D-Galactosamine 6-phosphate. Reaction R12220. No gene is listed for this step.
3) D-Galactosamine 6-phosphate <=> alpha-D-Galactosamine 1-phosphate. Reaction R12221. No gene is listed for this step.
4) alpha-D-Galactosamine 1-phosphate => N-Acetyl-alpha-D-galactosamine 1-phosphate. Acetyl-CoA + alpha-D-Galactosamine 1-phosphate <=> CoA + N-Acetyl-alpha-D-galactosamine 1-phosphate (R12242, EC 2.3.1.276). Catalysed by UDP-N-acetylglucosamine diphosphorylase / glucose-1-phosphate thymidylyltransferase / UDP-N-acetylgalactosamine diphosphorylase / glucosamine-1-phosphate N-acetyltransferase / galactosamine-1-phosphate N-acetyltransferase: Natgr_3335.
5) N-Acetyl-alpha-D-galactosamine 1-phosphate <=> UDP-N-acetyl-D-galactosamine. UTP + N-Acetyl-alpha-D-galactosamine 1-phosphate <=> Diphosphate + UDP-N-acetyl-D-galactosamine (R10183, EC 2.7.7.83). Catalysed by UDP-N-acetylglucosamine diphosphorylase / glucose-1-phosphate thymidylyltransferase / UDP-N-acetylgalactosamine diphosphorylase / glucosamine-1-phosphate N-acetyltransferase / galactosamine-1-phosphate N-acetyltransferase: Natgr_3335.

Reaction sequence 3 (genes listed for only part of it):
1) alpha-D-Glucose => alpha-D-Glucose 6-phosphate. ATP + alpha-D-Glucose <=> ADP + alpha-D-Glucose 6-phosphate (R01786, EC 2.7.1.2). Catalysed by glucokinase: Natgr_0459.
2) alpha-D-Glucose 6-phosphate <=> D-Glucose 1-phosphate. D-Glucose 1-phosphate <=> alpha-D-Glucose 6-phosphate (R00959, EC 5.4.2.2). Catalysed by phosphomannomutase / phosphoglucomutase: Natgr_1689.
3) D-Glucose 1-phosphate <=> UDP-glucose. Reaction R00289. No gene is listed for this step.

Further reactions:
N-Acetylmuramic acid 6-phosphate => N-Acetylmuramate. N-Acetylmuramic acid 6-phosphate + H2O <=> N-Acetylmuramate + Orthophosphate (R11785, EC 3.1.3.105). Catalysed by N-acetyl-D-muramate 6-phosphate phosphatase: Natgr_2787.
UDP-glucose => UDP-glucuronate. UDP-glucose + H2O + 2 NAD+ <=> UDP-glucuronate + 2 NADH + 2 H+ (R00286, EC 1.1.1.22). Catalysed by UDPglucose 6-dehydrogenase: Natgr_2229.
D-Mannose 6-phosphate <=> D-Mannose 1-phosphate (R01818, EC 5.4.2.8). Catalysed by phosphomannomutase / phosphoglucomutase: Natgr_1689.
UDP-glucose <=> UDP-alpha-D-galactose (R00291, EC 5.1.3.2). Catalysed by UDP-glucose 4-epimerase: Natgr_2994.
UDP-N-acetyl-alpha-D-glucosamine <=> UDP-N-acetyl-D-mannosamine (R00420, EC 5.1.3.14). Catalysed by UDP-N-acetylglucosamine 2-epimerase (non-hydrolysing): Natgr_0273.
alpha-D-Glucose 6-phosphate <=> beta-D-Fructose 6-phosphate (R02740, EC 5.3.1.9). Catalysed by glucose-6-phosphate isomerase: Natgr_1014.
alpha-D-Glucose 6-phosphate <=> D-Fructose 6-phosphate (R13199, EC 5.3.1.9). Catalysed by glucose-6-phosphate isomerase: Natgr_1014.
D-Glucose 1-phosphate => dTDP-glucose. dTTP + D-Glucose 1-phosphate <=> Diphosphate + dTDP-glucose (R02328, EC 2.7.7.24). Catalysed by glucose-1-phosphate thymidylyltransferase: Natgr_0914, Natgr_2230, Natgr_2894; UDP-N-acetylglucosamine diphosphorylase / glucose-1-phosphate thymidylyltransferase / UDP-N-acetylgalactosamine diphosphorylase / glucosamine-1-phosphate N-acetyltransferase / galactosamine-1-phosphate N-acetyltransferase: Natgr_3335.

The pathway described above: Amino sugar and nucleotide sugar metabolism - Natronobacterium gregoryi
KEGG pathway nge00520
Class: Metabolism > Glycan biosynthesis and metabolism

Modules complete in this genome:
UDP-GlcNAc biosynthesis, prokaryotes, Fru-6P => UDP-GlcNAc (M00909)
